Organism: Triticum turgidum
Source: MapMan bin assignment (PLAZA 5.0)

Genes assigned to this bin (3):
- TRITD2Av1G260780
- TRITD2Bv1G223200
- TRITD7Av1G129490

MapMan bin: Protein biosynthesis > ribosome biogenesis > rRNA biosynthesis > rRNA transcription > rDNA chromatin transcription factor (NCL)
Identifier: 17.1.1.1.1
Parent bin: Protein biosynthesis > ribosome biogenesis > rRNA biosynthesis > rRNA transcription
